Pathway: Lipopolysaccharide biosynthesis - Alistipes senegalensis
KEGG pathway asen00540
Organism: Alistipes senegalensis (Prokaryotes > Bacteria > Bacteroidota > Alistipes)
Genes are placed on KEGG's reference pathway by orthology. The organism may not use every step.
Only part of this genome's gene assignments is listed here.
Class: Metabolism > Glycan biosynthesis and metabolism

[KDO2-lipid A biosynthesis, Raetz pathway, LpxL-LpxM type (module M00060, partly present)]
1. UDP-N-acetyl-alpha-D-glucosamine => UDP-3-O-(3-hydroxytetradecanoyl)-N-acetylglucosamine. (3R)-3-Hydroxytetradecanoyl-[acyl-carrier protein] + UDP-N-acetyl-alpha-D-glucosamine <=> Acyl-carrier protein + UDP-3-O-(3-hydroxytetradecanoyl)-N-acetylglucosamine (R04567, EC 2.3.1.129). Catalysed by UDP-N-acetylglucosamine acyltransferase: lpxA (NQ519_11670).
2. UDP-3-O-(3-hydroxytetradecanoyl)-N-acetylglucosamine => UDP-3-O-(3-hydroxytetradecanoyl)-D-glucosamine. Reaction R04587.
3. UDP-3-O-(3-hydroxytetradecanoyl)-D-glucosamine => UDP-2,3-bis(3-hydroxytetradecanoyl)glucosamine. UDP-3-O-(3-hydroxytetradecanoyl)-D-glucosamine + (3R)-3-Hydroxytetradecanoyl-[acyl-carrier protein] <=> UDP-2,3-bis(3-hydroxytetradecanoyl)glucosamine + Acyl-carrier protein (R04550, EC 2.3.1.191). Catalysed by UDP-3-O-[3-hydroxymyristoyl] glucosamine N-acyltransferase: lpxD (NQ519_09965).
4. UDP-2,3-bis(3-hydroxytetradecanoyl)glucosamine => Lipid X. UDP-2,3-bis(3-hydroxytetradecanoyl)glucosamine + H2O <=> UMP + Lipid X (R04549, EC 3.6.1.54). Catalysed by UDP-2,3-diacylglucosamine hydrolase: NQ519_03380.
5. UDP-2,3-bis(3-hydroxytetradecanoyl)glucosamine + Lipid X => Lipid A disaccharide. UDP-2,3-bis(3-hydroxytetradecanoyl)glucosamine + Lipid X <=> UDP + Lipid A disaccharide (R04606, EC 2.4.1.182). Catalysed by lipid-A-disaccharide synthase: lpxB (NQ519_06100).
6. Lipid A disaccharide => 2,3,2'3'-Tetrakis(3-hydroxytetradecanoyl)-D-glucosaminyl-1,6-beta-D-glucosamine 1,4'-bisphosphate. ATP + Lipid A disaccharide <=> ADP + 2,3,2'3'-Tetrakis(3-hydroxytetradecanoyl)-D-glucosaminyl-1,6-beta-D-glucosamine 1,4'-bisphosphate (R04657, EC 2.7.1.130). Catalysed by tetraacyldisaccharide 4'-kinase: lpxK (NQ519_02085).
7. 2,3,2'3'-Tetrakis(3-hydroxytetradecanoyl)-D-glucosaminyl-1,6-beta-D-glucosamine 1,4'-bisphosphate => 3-Deoxy-D-manno-octulosonyl-lipid IV(A). Reaction R04658.
8. 3-Deoxy-D-manno-octulosonyl-lipid IV(A) => KDO2-lipid IVA. Reaction R05074.
9. KDO2-lipid IVA => Lauroyl-KDO2-lipid IV(A). Reaction R05146.
10. Lauroyl-KDO2-lipid IV(A) => KDO2-lipid A. Reaction R05075.
